# Protein homeostasis > ubiquitin-proteasome system > 26S proteasome > 20S core particle > beta-type components

Organism: Zea mays
Source: MapMan bin assignment (MapMan store resource 537)

Protein homeostasis > ubiquitin-proteasome system > 26S proteasome > 20S core particle > beta-type components > component beta type-1 (2):
LOC100272427, LOC100191806

Protein homeostasis > ubiquitin-proteasome system > 26S proteasome > 20S core particle > beta-type components > component beta type-2 (2):
LOC100216834 LOC100283485

Protein homeostasis > ubiquitin-proteasome system > 26S proteasome > 20S core particle > beta-type components > component beta type-3 (3):
LOC100272320, LOC100382784, LOC100274112

Protein homeostasis > ubiquitin-proteasome system > 26S proteasome > 20S core particle > beta-type components > component beta type-4 (2):
LOC100282105, LOC100282158

Protein homeostasis > ubiquitin-proteasome system > 26S proteasome > 20S core particle > beta-type components > component beta type-5 (1):
LOC100194311

Protein homeostasis > ubiquitin-proteasome system > 26S proteasome > 20S core particle > beta-type components > component beta type-6 (4):
LOC100280821, LOC100286342, LOC103632974, Zm00001d011021

Protein homeostasis > ubiquitin-proteasome system > 26S proteasome > 20S core particle > beta-type components > component beta type-7 (2):
- LOC100283981 (proteasome subunit beta type 4)
- LOC100192865 (proteasome subunit beta type)

Identifier: 19.2.5.1.2
Parent bin: Protein homeostasis > ubiquitin-proteasome system > 26S proteasome > 20S core particle
Child terms with annotated genes: Protein homeostasis > ubiquitin-proteasome system > 26S proteasome > 20S core particle > beta-type components > component beta type-1 (2); Protein homeostasis > ubiquitin-proteasome system > 26S proteasome > 20S core particle > beta-type components > component beta type-2 (2); Protein homeostasis > ubiquitin-proteasome system > 26S proteasome > 20S core particle > beta-type components > component beta type-3 (3); Protein homeostasis > ubiquitin-proteasome system > 26S proteasome > 20S core particle > beta-type components > component beta type-4 (2); Protein homeostasis > ubiquitin-proteasome system > 26S proteasome > 20S core particle > beta-type components > component beta type-5 (1); Protein homeostasis > ubiquitin-proteasome system > 26S proteasome > 20S core particle > beta-type components > component beta type-6 (4); Protein homeostasis > ubiquitin-proteasome system > 26S proteasome > 20S core particle > beta-type components > component beta type-7 (2)
